Glyoxylate and dicarboxylate metabolism - Propioniciclava soli
KEGG pathway psoi00630
Organism: Propioniciclava soli (Prokaryotes > Bacteria > Actinomycetota > Propioniciclava)
The steps and any description are KEGG's general ones. This genome's genes are matched to them by orthology.
Only part of this genome's gene assignments is listed here.
Class: Metabolism > Carbohydrate metabolism

## Propanoyl-CoA metabolism, propanoyl-CoA => succinyl-CoA (module M00741, partly present)
(1) Propanoyl-CoA => (S)-Methylmalonyl-CoA. ATP + Propanoyl-CoA + HCO3- <=> ADP + Orthophosphate + (S)-Methylmalonyl-CoA (R01859, EC 6.4.1.3). Catalysed by acetyl-CoA/propionyl-CoA/long-chain acyl-CoA carboxylase, biotin carboxylase, biotin carboxyl carrier protein: PCC79_11725.
(2) (S)-Methylmalonyl-CoA => (R)-Methylmalonyl-CoA. (R)-Methylmalonyl-CoA <=> (S)-Methylmalonyl-CoA (R02765, EC 5.1.99.1). Catalysed by methylmalonyl-CoA/ethylmalonyl-CoA epimerase: mce (PCC79_09490).
(3) (R)-Methylmalonyl-CoA <=> Succinyl-CoA (R00833, EC 5.4.99.2). Catalysed by methylmalonyl-CoA mutase: scpA (PCC79_04615), mutA (PCC79_04620).

## Further reactions
  (2S)-Ethylmalonyl-CoA <=> (2R)-Ethylmalonyl-CoA (R09979, EC 5.1.99.1). Catalysed by methylmalonyl-CoA/ethylmalonyl-CoA epimerase: mce.
  Hydrogen peroxide => Oxygen. 2 Hydrogen peroxide <=> Oxygen + 2 H2O (R00009, EC 1.11.1.6). Catalysed by catalase: PCC79_09100.
  Glycine => Ammonia. Glycine + Tetrahydrofolate + NAD+ <=> 5,10-Methylenetetrahydrofolate + Ammonia + CO2 + NADH + H+ (R01221, EC 1.4.1.27). Catalysed by glycine cleavage system P protein (glycine dehydrogenase): gcvP (PCC79_07870); dihydrolipoyl dehydrogenase: lpdA (PCC79_01085), lpdA (PCC79_08355); glycine cleavage system T protein (aminomethyltransferase): gcvT (PCC79_12640); glycine cleavage system H protein: gcvH (PCC79_07840).
  Citrate <=> cis-Aconitate. Citrate <=> cis-Aconitate + H2O (R01325, EC 4.2.1.3). Catalysed by aconitate hydratase A / 2-methylisocitrate dehydratase: acnA (PCC79_07735).
  cis-Aconitate <=> Isocitrate. Isocitrate <=> cis-Aconitate + H2O (R01900, EC 4.2.1.3). Catalysed by aconitate hydratase A / 2-methylisocitrate dehydratase: acnA.
  2-Oxoglutarate + Glyoxylate => 2-Hydroxy-3-oxoadipate. 2-Hydroxy-3-oxoadipate + CO2 <=> 2-Oxoglutarate + Glyoxylate (R00474, EC 2.2.1.5). Catalysed by multifunctional 2-oxoglutarate metabolism enzyme: PCC79_09645.
  N-Formylderivatives => Formate. 10-Formyltetrahydrofolate + H2O <=> Formate + Tetrahydrofolate (R00944, EC 3.5.1.10). Catalysed by formyltetrahydrofolate deformylase: purU (PCC79_05365).

## Modules complete in this genome
  Glycine cleavage system (M00621)
